Enterobactin biosynthesis in Salmonella enterica subsp. enterica serovar Poona

Class: Siderophore biosynthesis. Proteins placed by automatic annotation (unreviewed entries).

Member. Genes: C9F07_22610 (A0A4Z0L2A6)
  apo-[peptidyl-carrier protein] + CoA = holo-[peptidyl-carrier protein] + adenosine 3',5'-bisphosphate + H(+) [RHEA:46228]
  apo-[aryl-carrier protein] + CoA = holo-[aryl-carrier protein] + adenosine 3',5'-bisphosphate + H(+) [RHEA:48404]
Other members. Genes: entH (C9F07_28645, A0A4Z0KSF4)
